# Selenocompound metabolism - Halosquirtibacter laminarini
KEGG pathway hlam00450
Organism: Halosquirtibacter laminarini (Prokaryotes > Bacteria > Bacteroidota > Halosquirtibacter)
Derived from the reference map by orthology, which does not show that the pathway is active here.
Only part of this genome's gene assignments is listed here.
Class: Metabolism > Metabolism of other amino acids

## Reactions
  Hydrogen selenide => Selenophosphoric acid. ATP + Hydrogen selenide + H2O <=> AMP + Selenophosphoric acid + Orthophosphate (R03595, EC 2.7.9.3). Catalysed by selenide, water dikinase: selD (K4L44_03590).
  Selenate => Adenylyl selenate. ATP + Selenate <=> Diphosphate + Adenylyl selenate (R04929, EC 2.7.7.4). Catalysed by sulfate adenylyltransferase subunit 2: cysD (K4L44_02910).
  Selenohomocysteine => L-Selenomethionine. Selenohomocysteine + 5-Methyltetrahydropteroyltri-L-glutamate <=> L-Selenomethionine + Tetrahydropteroyltri-L-glutamate (R09365, EC 2.1.1.13). Catalysed by 5-methyltetrahydrofolate--homocysteine methyltransferase: metH (K4L44_16890).
  L-Selenomethionine => Selenomethionyl-tRNA(Met). ATP + L-Selenomethionine + tRNA(Met) <=> AMP + Diphosphate + Selenomethionyl-tRNA(Met) (R04773, EC 6.1.1.10). Catalysed by methionyl-tRNA synthetase: metG (K4L44_16795).
  Selenite => Hydrogen selenide. Hydrogen selenide + 3 NADP+ + 3 H2O <=> Selenite + 3 NADPH + 5 H+ (R03596, EC 1.8.1.9). Catalysed by thioredoxin reductase (NADPH): trxB (K4L44_14070).
  Methylselenic acid => Methaneselenol. 2 NADPH + 2 H+ + Methylselenic acid <=> 2 NADP+ + 2 H2O + Methaneselenol (R09372, EC 1.8.1.9). Catalysed by thioredoxin reductase (NADPH): trxB.
